A KEGG organism pathway
Organism: Halocella sp. SP3-1 (Prokaryotes > Bacteria > Clostridia > Halocella)
The steps and any description are KEGG's general ones. This genome's genes are matched to them by orthology.

## Reaction sequence 1
1) Glycine + Lipoylprotein <=> [Protein]-S8-aminomethyldihydrolipoyllysine + CO2 (R03425, EC 1.4.4.2). Catalysed by glycine cleavage system P protein (glycine dehydrogenase) subunit 1: D7D81_02625; glycine cleavage system P protein (glycine dehydrogenase) subunit 2: D7D81_02620.
2) [Protein]-S8-aminomethyldihydrolipoyllysine + Tetrahydrofolate <=> Dihydrolipoylprotein + 5,10-Methylenetetrahydrofolate + Ammonia (R04125, EC 2.1.2.10). Catalysed by glycine cleavage system T protein (aminomethyltransferase): gcvT (D7D81_02635).
3) Dihydrolipoylprotein <=> Lipoylprotein. Dihydrolipoylprotein + NAD+ <=> Lipoylprotein + NADH + H+ (R03815, EC 1.8.1.4). Catalysed by dihydrolipoyl dehydrogenase: lpdA (D7D81_14985).
4) From the substrate of step 2: Glycine + Tetrahydrofolate => Ammonia + 5,10-Methylenetetrahydrofolate. Glycine + Tetrahydrofolate + NAD+ <=> 5,10-Methylenetetrahydrofolate + Ammonia + CO2 + NADH + H+ (R01221, EC 1.4.1.27). Catalysed by glycine cleavage system P protein (glycine dehydrogenase) subunit 1: D7D81_02625; glycine cleavage system P protein (glycine dehydrogenase) subunit 2: D7D81_02620; dihydrolipoyl dehydrogenase: lpdA; glycine cleavage system T protein (aminomethyltransferase): gcvT; glycine cleavage system H protein: gcvH (D7D81_02630).

## Further reactions
* Enzyme N6-(dihydrolipoyl)lysine <=> Enzyme N6-(lipoyl)lysine. Enzyme N6-(dihydrolipoyl)lysine + NAD+ <=> Enzyme N6-(lipoyl)lysine + NADH + H+ (R07618, EC 1.8.1.4). Catalysed by dihydrolipoyl dehydrogenase: lpdA.

Name of this pathway: Lipoic acid metabolism - Halocella sp. SP3-1
KEGG pathway hals00785
Class: Metabolism > Metabolism of cofactors and vitamins

## Modules complete in this genome
* Glycine cleavage system (M00621)
* Pyruvate oxidation, pyruvate => acetyl-CoA (M00307)
